Solute transport > primary active transport > V-type ATPase complex > membrane V0 subcomplex
Oropetium thomaeum, MapMan bin assignment (PLAZA 5.0)

Identifier: 24.1.1.1
Parent bin: Solute transport > primary active transport > V-type ATPase complex
Child terms with annotated genes: Solute transport > primary active transport > V-type ATPase complex > membrane V0 subcomplex > subunit a (2); Solute transport > primary active transport > V-type ATPase complex > membrane V0 subcomplex > subunit c (4); Solute transport > primary active transport > V-type ATPase complex > membrane V0 subcomplex > subunit d (1); Solute transport > primary active transport > V-type ATPase complex > membrane V0 subcomplex > subunit e (1)

Solute transport > primary active transport > V-type ATPase complex > membrane V0 subcomplex > subunit a (2):
Ot_Chr3_g18794, Ot_Chr4_gn35136

Solute transport > primary active transport > V-type ATPase complex > membrane V0 subcomplex > subunit c (4):
Ot_Chr2_gn32685, Ot_Chr1_gn30501, Ot_Chr5_g15268, Ot_Chr3_g19443

Solute transport > primary active transport > V-type ATPase complex > membrane V0 subcomplex > subunit d (1):
Ot_Chr3_g19544

Solute transport > primary active transport > V-type ATPase complex > membrane V0 subcomplex > subunit e (1):
Ot_Chr10_gn30234
